Organism: Guillardia theta CCMP2712. Proteins placed by automatic annotation (unreviewed entries).

Sub-pathway: XMP from IMP
Step 1 of 1: IMP dehydrogenase (EC 1.1.1.205). Genes: GUITHDRAFT_85791 (L1JLM0)
  IMP + NAD(+) + H2O = XMP + NADH + H(+) [RHEA:11708]

Pathway: XMP biosynthesis via de novo pathway (purine metabolism) in Guillardia theta CCMP2712.
